UMP biosynthesis via de novo pathway in Parasulfuritortus cantonensis

Class: Pyrimidine metabolism. Proteins placed by automatic annotation (unreviewed entries).

Sub-pathway: (S)-dihydroorotate from bicarbonate
Step 1 of 3: carbamoyl-phosphate synthase (glutamine-hydrolyzing) (EC 6.3.5.5); glutaminase (EC 3.5.1.2). Genes: carA (EZJ19_02925, A0A4R1BLA3)
  hydrogencarbonate + L-glutamine + 2 ATP + H2O = carbamoyl phosphate + L-glutamate + 2 ADP + phosphate + 2 H(+) [RHEA:18633]
  L-glutamine + H2O = L-glutamate + NH4(+) [RHEA:15889]
Step 1 of 3: carbamoyl-phosphate synthase (glutamine-hydrolyzing) (EC 6.3.5.5); carbamoyl-phosphate synthase (ammonia) (EC 6.3.4.16). Genes: carB (EZJ19_02930, A0A4R1BL94)
  hydrogencarbonate + L-glutamine + 2 ATP + H2O = carbamoyl phosphate + L-glutamate + 2 ADP + phosphate + 2 H(+) [RHEA:18633]
  hydrogencarbonate + NH4(+) + 2 ATP = carbamoyl phosphate + 2 ADP + phosphate + 2 H(+) [RHEA:18029]
Step 2 of 3: aspartate carbamoyltransferase (EC 2.1.3.2). Genes: pyrB (EZJ19_13300, A0A4R1B6M1)
  carbamoyl phosphate + L-aspartate = N-carbamoyl-L-aspartate + phosphate + H(+) [RHEA:20013]

Sub-pathway: orotate from (S)-dihydroorotate (quinone route)
Step 1 of 1: dihydroorotate dehydrogenase (quinone) (EC 1.3.5.2). Genes: pyrD (EZJ19_15665, A0A4R1B0J9)
  (S)-dihydroorotate + a quinone = orotate + a quinol [RHEA:30187]

Sub-pathway: UMP from orotate
Step 1 of 2: orotate phosphoribosyltransferase (EC 2.4.2.10). Genes: pyrE (EZJ19_11145, A0A4R1B8Y8)
  orotidine 5'-phosphate + diphosphate = orotate + 5-phospho-alpha-D-ribose 1-diphosphate [RHEA:10380]
Step 2 of 2: orotidine-5'-phosphate decarboxylase (EC 4.1.1.23). Genes: pyrF (EZJ19_14545, A0A4R1B7G6)
  orotidine 5'-phosphate + H(+) = UMP + CO2 [RHEA:11596]
